Pseudomonas sp. R3-18-08

Carbohydrate-active enzymes of this genome, by CAZy family (locus or protein name [GenBank protein]).
Taxonomy ID: 1173283
Lineage: cellular organisms; Bacteria; Pseudomonadati; Pseudomonadota; Gammaproteobacteria; Pseudomonadales; Pseudomonadaceae; Pseudomonas; unclassified Pseudomonas
Glycoside Hydrolases (GH) in 38 proteins; GlycosylTransferases (GT) in 40 proteins; Polysaccharide Lyases (PL) in 2 proteins; Carbohydrate Esterases (CE) in 4 proteins; Carbohydrate-Binding Modules (CBM) in 7 proteins

GH1
  C4J92_2004 [AZF15488.1]
GH3
  C4J92_1526 [AZF15024.1]
  C4J92_1398 [AZF14898.1]
GH13
  C4J92_2894 [AZF16376.1]
  C4J92_2855 [AZF16338.1]
  C4J92_3035 [AZF16517.1]
  C4J92_3036 [AZF16518.1]
GH15
  C4J92_1876 [AZF15361.1]
GH17
  C4J92_1732 [AZF15230.1]
GH17+GT2
  C4J92_1271 [AZF14771.1]
GH19
  C4J92_1210 [AZF14710.1]
GH23
  C4J92_3854 [AZF17321.1]
  C4J92_4300 [AZF17754.1]
  C4J92_1513 [AZF15011.1]
  C4J92_1635 [AZF15133.1]
  C4J92_2110 (fragment) [AZF15594.1]
GH23+CBM50+CBM50
  C4J92_2552 [AZF16036.1]
GH24
  C4J92_0353 [AZF13869.1]
GH25
  C4J92_2163 (fragment) [AZF15647.1]
GH39
  C4J92_1866 [AZF15351.1]
GH50
  C4J92_1338 [AZF14838.1]
GH68
  C4J92_2164 [AZF15648.1]
GH73
  C4J92_3708 [AZF17175.1]
GH77
  C4J92_2893 [AZF16375.1]
GH102
  C4J92_0438 [AZF13952.1]
GH103
  C4J92_4638 [AZF18084.1]
  C4J92_4631 [AZF18077.1]
GH186
  C4J92_1230 [AZF14730.1]
  C4J92_0430 [AZF13944.1]
GHnc
  C4J92_2418 [AZF15902.1]
  C4J92_2017 [AZF15501.1]
  C4J92_1942 [AZF15427.1]
  C4J92_3953 [AZF17419.1]
  C4J92_4637 [AZF18083.1]
GT2
  C4J92_0487 [AZF14001.1]
  C4J92_1128 [AZF14628.1]
  C4J92_1029 [AZF14529.1]
  C4J92_0431 [AZF13945.1]
  C4J92_1870 [AZF15355.1]
  C4J92_2727 [AZF16211.1]
  C4J92_0161 [AZF13678.1]
  C4J92_0530 [AZF14044.1]
  C4J92_2900 [AZF16382.1]
GT4
  C4J92_0519 [AZF14033.1]
  C4J92_1610 [AZF15108.1]
  C4J92_0529 [AZF14043.1]
  C4J92_1609 [AZF15107.1]
  C4J92_4402 [AZF17855.1]
  C4J92_1864 [AZF15349.1]
  C4J92_2002 [AZF15486.1]
  C4J92_4196 [AZF17652.1]
  C4J92_1865 [AZF15350.1]
  C4J92_1867 [AZF15352.1]
GT5
  C4J92_2891 [AZF16373.1]
GT9
  C4J92_0517 [AZF14031.1]
  C4J92_0518 [AZF14032.1]
GT19
  C4J92_1298 [AZF14798.1]
GT28
  C4J92_0986 [AZF14486.1]
GT30
  C4J92_0539 [AZF14053.1]
GT35
  C4J92_0410 [AZF13924.1]
GT51
  C4J92_4923 [AZF18360.1]
  C4J92_5013 [AZF18450.1]
  C4J92_4470 [AZF17918.1]
  C4J92_0677 [AZF14189.1]
GT83
  C4J92_3365 [AZF16842.1]
  C4J92_2730 [AZF16214.1]
GT104
  C4J92_1660 [AZF15158.1]
GT119
  C4J92_0985 [AZF14485.1]
  C4J92_4639 [AZF18085.1]
GT121
  C4J92_0531 [AZF14045.1]
GTnc
  C4J92_2281 [AZF15765.1]
  C4J92_1607 [AZF15105.1]
  C4J92_0254 (fragment) [AZF13770.1]
PL5
  C4J92_1022 [AZF14522.1]
PL7
  C4J92_0450 [AZF13964.1]
CE4
  C4J92_3620 [AZF17087.1]
CE4+GH153
  C4J92_0160 [AZF13677.1]
CE9
  C4J92_4292 [AZF17746.1]
CE11
  C4J92_0992 [AZF14492.1]
CBM48+GH13
  C4J92_3034 [AZF16516.1]
  C4J92_2896 [AZF16378.1]
  C4J92_2892 [AZF16374.1]
CBM50
  C4J92_0569 [AZF14083.1]
  C4J92_1316 [AZF14816.1]
  C4J92_0307 [AZF13823.1]